Pathway: Riboflavin metabolism - Andrographis paniculata
KEGG pathway apan00740
Organism: Andrographis paniculata (Eukaryotes > Plants > Eudicots > Acanthus family)
The steps and any description are KEGG's general ones. This genome's genes are matched to them by orthology.
Class: Metabolism > Metabolism of cofactors and vitamins

Riboflavin biosynthesis, plants and bacteria, GTP => riboflavin/FMN/FAD (module M00125, complete in this genome):
1) GTP => 2,5-Diamino-6-(5-phospho-D-ribosylamino)pyrimidin-4(3H)-one. GTP + 4 H2O <=> Formate + 2,5-Diamino-6-(5-phospho-D-ribosylamino)pyrimidin-4(3H)-one + 2 Orthophosphate (R00425, EC 3.5.4.25). Catalysed by 3,4-dihydroxy 2-butanone 4-phosphate synthase / GTP cyclohydrolase II: 127254738, 127260602, 127262503, 127266717.
2) 2,5-Diamino-6-(5-phospho-D-ribosylamino)pyrimidin-4(3H)-one => 5-Amino-6-(5'-phosphoribosylamino)uracil. 2,5-Diamino-6-(5-phospho-D-ribosylamino)pyrimidin-4(3H)-one + H2O <=> 5-Amino-6-(5'-phosphoribosylamino)uracil + Ammonia (R03459, EC 3.5.4.26). Catalysed by diaminohydroxyphosphoribosylaminopyrimidine deaminase / 5-amino-6-(5-phosphoribosylamino)uracil reductase: 127243949, 127262591.
3) 5-Amino-6-(5'-phosphoribosylamino)uracil => 5-Amino-6-(5'-phospho-D-ribitylamino)uracil. 5-Amino-6-(5'-phospho-D-ribitylamino)uracil + NADP+ <=> 5-Amino-6-(5'-phosphoribosylamino)uracil + NADPH + H+ (R03458, EC 1.1.1.193). Catalysed by diaminohydroxyphosphoribosylaminopyrimidine deaminase / 5-amino-6-(5-phosphoribosylamino)uracil reductase: 127243949, 127262591.
4) 5-Amino-6-(5'-phospho-D-ribitylamino)uracil => 5-Amino-6-(1-D-ribitylamino)uracil. 5-Amino-6-(5'-phospho-D-ribitylamino)uracil + H2O <=> 5-Amino-6-(1-D-ribitylamino)uracil + Orthophosphate (R07280, EC 3.1.3.104). Catalysed by FMN hydrolase / 5-amino-6-(5-phospho-D-ribitylamino)uracil phosphatase: 127256445; 5-amino-6-(5-phospho-D-ribitylamino)uracil phosphatase: 127243532, 127265461.
5) New starting compound: D-Ribulose 5-phosphate => L-3,4-Dihydroxybutan-2-one 4-phosphate. D-Ribulose 5-phosphate <=> L-3,4-Dihydroxybutan-2-one 4-phosphate + Formate (R07281, EC 4.1.99.12). Catalysed by 3,4-dihydroxy 2-butanone 4-phosphate synthase / GTP cyclohydrolase II: 127254738, 127260602, 127262503, 127266717.
6) 5-Amino-6-(1-D-ribitylamino)uracil + L-3,4-Dihydroxybutan-2-one 4-phosphate => 6,7-Dimethyl-8-(D-ribityl)lumazine. 5-Amino-6-(1-D-ribitylamino)uracil + L-3,4-Dihydroxybutan-2-one 4-phosphate <=> 6,7-Dimethyl-8-(D-ribityl)lumazine + 2 H2O + Orthophosphate (R04457, EC 2.5.1.78). Catalysed by 6,7-dimethyl-8-ribityllumazine synthase: 127248194.
7) 6,7-Dimethyl-8-(D-ribityl)lumazine => Riboflavin. 2 6,7-Dimethyl-8-(D-ribityl)lumazine <=> Riboflavin + 5-Amino-6-(1-D-ribitylamino)uracil (R00066, EC 2.5.1.9). Catalysed by riboflavin synthase: 127259715.
8) Riboflavin => FMN. ATP + Riboflavin <=> ADP + FMN (R00549, EC 2.7.1.26). Catalysed by riboflavin kinase / FMN hydrolase: 127247172, 127256044, 127263840.
9) FMN => FAD. ATP + FMN <=> Diphosphate + FAD (R00161, EC 2.7.7.2). Catalysed by FAD synthetase: 127241528.

Further reactions:
- FMN => Riboflavin. FMN + H2O <=> Riboflavin + Orthophosphate (R00548, EC 3.1.3.102, 3.1.3.2). Catalysed by tartrate-resistant acid phosphatase type 5: 127241023, 127243360, 127262849, 127262851; FMN hydrolase / 5-amino-6-(5-phospho-D-ribitylamino)uracil phosphatase: 127256445; riboflavin kinase / FMN hydrolase: 127247172, 127256044, 127263840.
- FAD => FMN. FAD + H2O <=> AMP + FMN (R00160, EC 3.6.1.18, 3.6.1.9). Catalysed by ectonucleotide pyrophosphatase/phosphodiesterase family member 1/3: 127264686, 127264784, 127265095, 127266342; ADP-ribose/FAD diphosphatase: 127257956.
- Prenol => Dimethylallyl phosphate. Prenol + ATP <=> Dimethylallyl phosphate + ADP (R12897, EC 2.7.1.-). Catalysed by hydroxyethylthiazole kinase: 127252762.

Modules complete in this genome:
- Riboflavin biosynthesis, plants and bacteria, GTP => riboflavin/FMN/FAD (M00125)
